Organism: Reyranella soli. Proteins placed by automatic annotation (unreviewed entries).

Member: 5-amino-6-(D-ribitylamino)uracil--L-tyrosine 4-hydroxyphenyl transferase (EC 2.5.1.147); 7,8-didemethyl-8-hydroxy-5-deazariboflavin synthase (EC 4.3.1.32). Genes: fbiC (RSO01_71360, A0A512NLZ4)
  5-amino-6-(D-ribitylamino)uracil + L-tyrosine + S-adenosyl-L-methionine = 5-amino-5-(4-hydroxybenzyl)-6-(D-ribitylimino)-5,6-dihydrouracil + 2-iminoacetate + 5'-deoxyadenosine + L-methionine + H(+) [RHEA:55200]
  5-amino-5-(4-hydroxybenzyl)-6-(D-ribitylimino)-5,6-dihydrouracil + S-adenosyl-L-methionine = 7,8-didemethyl-8-hydroxy-5-deazariboflavin + 5'-deoxyadenosine + L-methionine + NH4(+) + H(+) [RHEA:55204]

Pathway: coenzyme F0 biosynthesis (cofactor biosynthesis) in Reyranella soli.
